MapMan bin: Amino acid metabolism > biosynthesis > pyruvate family > pyruvate-derived amino acids > leucine > isopropylmalate isomerase heterodimer
Species: Medicago truncatula
Database: MapMan bin assignment (PLAZA 5.0)
Identifier: 4.1.3.2.5.2
Parent bin: Amino acid metabolism > biosynthesis > pyruvate family > pyruvate-derived amino acids > leucine
Child terms with annotated genes: Amino acid metabolism > biosynthesis > pyruvate family > pyruvate-derived amino acids > leucine > isopropylmalate isomerase heterodimer > large subunit (2); Amino acid metabolism > biosynthesis > pyruvate family > pyruvate-derived amino acids > leucine > isopropylmalate isomerase heterodimer > small subunit (1)

Amino acid metabolism > biosynthesis > pyruvate family > pyruvate-derived amino acids > leucine > isopropylmalate isomerase heterodimer > large subunit (2):
- Medtr1g045750
- Medtr1g073200

Amino acid metabolism > biosynthesis > pyruvate family > pyruvate-derived amino acids > leucine > isopropylmalate isomerase heterodimer > small subunit (1):
Medtr4g011180
